L-histidine degradation into L-glutamate in Hyphomonas jannaschiana VP2

Class: Amino-acid degradation. Proteins placed by automatic annotation (unreviewed entries).

Sub-pathway: N-formimidoyl-L-glutamate from L-histidine
Step 1 of 3: histidine ammonia-lyase (EC 4.3.1.3). Genes: hutH (HJA_03556, A0A059FI33)
  L-histidine = trans-urocanate + NH4(+) [RHEA:21232]
Step 2 of 3: urocanate hydratase (EC 4.2.1.49). Genes: hutU (HJA_03566, A0A059FI00)
  4-imidazolone-5-propanoate = trans-urocanate + H2O [RHEA:13101]
Step 3 of 3: imidazolonepropionase (EC 3.5.2.7). Genes: hutI (HJA_03551, A0A059FIA9)
  4-imidazolone-5-propanoate + H2O = N-formimidoyl-L-glutamate [RHEA:23660]
